Pathway: Phosphotransferase system (PTS) - Microbacterium aurantiacum
KEGG pathway mcw02060
Organism: Microbacterium aurantiacum (Prokaryotes > Bacteria > Actinomycetota > Microbacterium)
Projected from a reference pathway through KEGG orthologs, so not all of it need apply to this organism.
Only part of this genome's gene assignments is listed here.
Class: Environmental Information Processing > Membrane transport

[Interactions and regulation (reference wiring, genes placed by orthology)]
  A8L33_11560 [fruK] is linked to beta-D-Fructose 1,6-bisphosphate (relation type not given).
  Mannitol is linked to A8L33_07250 [cmtB]/A8L33_07255 [mtlA] (relation type not given).
  A8L33_07250 [cmtB]/A8L33_07255 [mtlA] is linked to D-Mannitol 1-phosphate (relation type not given).
  Cellobiose/Chitobiose is linked to A8L33_07270 [celA] (relation type not given).
  A8L33_07270 [celA] is linked to N,N'-Diacetylchitobiose 6'-phosphate/6-Phospho-beta-D-glucosyl-(1,4)-D-glucose (relation type not given).

[Genes]
  A8L33_11560: 1-phosphofructokinase [K00882; EC 2.7.1.56]
  A8L33_07270: PTS sugar transporter [K02760; EC 2.7.1.196, 2.7.1.205]
  A8L33_11555: PTS lactose transporter subunit IIC [K02770; EC 2.7.1.202]
  A8L33_07250: PTS mannitol transporter subunit IIA [K02798; EC 2.7.1.197]
  A8L33_07255: PTS mannitol transporter subunit IIB [K02800; EC 2.7.1.197]
  A8L33_07260: phosphoenolpyruvate--protein phosphotransferase [K08483; EC 2.7.3.9]
